Organism: Cardamine hirsuta
Source: MapMan bin assignment (PLAZA 5.0)

Genes assigned to this bin (1):
- CARHR013160

MapMan bin: Solute transport > primary active transport > V-type ATPase complex > peripheral V1 subcomplex > subunit C
Identifier: 24.1.1.2.3
Parent bin: Solute transport > primary active transport > V-type ATPase complex > peripheral V1 subcomplex
